Membrane bioenergetics in Mycobacterium colombiense CECT 3035
Subsystem of EMBL GEMs Mycobacterium colombiense CECT 3035, a genome-scale metabolic model of Mycobacterium colombiense CECT 3035. It holds 3 reactions and 1 gene.
The model file names no subsystems; reactions are grouped by the subsystem or pathway that their identifiers have in BiGG, VMH, KEGG or MetaCyc, so a group may be only a fragment of its pathway.

1. FMN reductase  NADPH dependent
   FMN + H+ + NADPH → NADP+ + Flavin mononucleotide reduced  (cytosol)

2. Menauinol oxidase  72 protons
   4 H+ [cytosol] + 0.5 O2 [cytosol] + Menaquinol 7 [cytosol] → H2O [cytosol] + 4 H+ [extracellular space] + Menaquinone 7 [cytosol]

3. NADH dehydrogenase  Menaquinone 7  no proton
   H+ + NADH + Menaquinone 7 → NAD+ + Menaquinol 7  (cytosol)
   Genes: MCOL_RS14695 [WP_007772962_1]